Thiamine metabolism - Mycolicibacterium sediminis
KEGG pathway msei00730
Organism: Mycolicibacterium sediminis (Prokaryotes > Bacteria > Actinomycetota > Mycolicibacterium)
Projected from a reference pathway through KEGG orthologs, so not all of it need apply to this organism.
Class: Metabolism > Metabolism of cofactors and vitamins

Thiamine biosynthesis, prokaryotes, AIR (+ DXP/glycine) => TMP/TPP (module M00895, partly present)
1. Sulfur-carrier protein => Adenylyl-[sulfur-carrier protein]. Reaction R07459. No gene is listed for this step.
2. Adenylyl-[sulfur-carrier protein] => Thiocarboxy-[sulfur-carrier protein]. Reaction R07461. No gene is listed for this step.
3. New starting compound: Glycine => Iminoglycine. Glycine + Oxygen <=> Iminoglycine + Hydrogen peroxide (R07463, EC 1.4.3.19). Catalysed by glycine oxidase: thiO (MSEDJ_18880).
4. 1-Deoxy-D-xylulose 5-phosphate + Iminoglycine + Thiocarboxy-[sulfur-carrier protein] => 2-[(2R,5Z)-2-Carboxy-4-methylthiazol-5(2H)-ylidene]ethyl phosphate. 1-Deoxy-D-xylulose 5-phosphate + Iminoglycine + Thiocarboxy-[sulfur-carrier protein] <=> 2-[(2R,5Z)-2-Carboxy-4-methylthiazol-5(2H)-ylidene]ethyl phosphate + Sulfur-carrier protein + 2 H2O (R10247, EC 2.8.1.10). Catalysed by thiazole synthase: thiG (MSEDJ_18900).
5. 2-[(2R,5Z)-2-Carboxy-4-methylthiazol-5(2H)-ylidene]ethyl phosphate => 2-(2-Carboxy-4-methylthiazol-5-yl)ethyl phosphate. Reaction R09977. No gene is listed for this step.
6. New starting compound: Aminoimidazole ribotide => 4-Amino-2-methyl-5-(phosphooxymethyl)pyrimidine. Aminoimidazole ribotide + S-Adenosyl-L-methionine <=> 4-Amino-2-methyl-5-(phosphooxymethyl)pyrimidine + 5'-Deoxyadenosine + L-Methionine + Formate + CO (R03472, EC 4.1.99.17). Catalysed by phosphomethylpyrimidine synthase: thiC (MSEDJ_19140).
7. 4-Amino-2-methyl-5-(phosphooxymethyl)pyrimidine => 4-Amino-5-hydroxymethyl-2-methylpyrimidine diphosphate. ATP + 4-Amino-2-methyl-5-(phosphooxymethyl)pyrimidine <=> ADP + 4-Amino-5-hydroxymethyl-2-methylpyrimidine diphosphate (R04509, EC 2.7.4.7). Catalysed by hydroxymethylpyrimidine/phosphomethylpyrimidine kinase: thiD (MSEDJ_19130).
8. 4-Amino-5-hydroxymethyl-2-methylpyrimidine diphosphate + 2-(2-Carboxy-4-methylthiazol-5-yl)ethyl phosphate => Thiamin monophosphate. 4-Amino-5-hydroxymethyl-2-methylpyrimidine diphosphate + 2-(2-Carboxy-4-methylthiazol-5-yl)ethyl phosphate <=> Thiamin monophosphate + Diphosphate + CO2 (R10712, EC 2.5.1.3). Catalysed by thiamine-phosphate pyrophosphorylase: thiE (MSEDJ_18870).
9. Thiamin monophosphate => Thiamin diphosphate. ATP + Thiamin monophosphate <=> ADP + Thiamin diphosphate (R00617, EC 2.7.4.16). Catalysed by thiamine-monophosphate kinase: thiL (MSEDJ_33530).

Thiamine salvage pathway, HMP/HET => TMP (module M00899, partly present)
1. 5-(2-Hydroxyethyl)-4-methylthiazole => 4-Methyl-5-(2-phosphooxyethyl)thiazole. Reaction R04448. No gene is listed for this step.
2. New starting compound: 4-Amino-5-hydroxymethyl-2-methylpyrimidine => 4-Amino-2-methyl-5-(phosphooxymethyl)pyrimidine. ATP + 4-Amino-5-hydroxymethyl-2-methylpyrimidine <=> ADP + 4-Amino-2-methyl-5-(phosphooxymethyl)pyrimidine (R03471, EC 2.7.1.49). Catalysed by hydroxymethylpyrimidine/phosphomethylpyrimidine kinase: thiD.
3. 4-Amino-2-methyl-5-(phosphooxymethyl)pyrimidine => 4-Amino-5-hydroxymethyl-2-methylpyrimidine diphosphate. Reaction R04509 (thiD), as in step 7 of module M00895.
4. 4-Amino-5-hydroxymethyl-2-methylpyrimidine diphosphate + 4-Methyl-5-(2-phosphooxyethyl)thiazole => Thiamin monophosphate. 4-Amino-5-hydroxymethyl-2-methylpyrimidine diphosphate + 4-Methyl-5-(2-phosphooxyethyl)thiazole <=> Diphosphate + Thiamin monophosphate (R03223, EC 2.5.1.3). Catalysed by thiamine-phosphate pyrophosphorylase: thiE.

Further reactions
- Thiamin monophosphate => Thiamine. Thiamin monophosphate + H2O <=> Thiamine + Orthophosphate (R02135, EC 3.1.3.1, 3.1.3.100). Catalysed by alkaline phosphatase: phoA (MSEDJ_52230); ribosome biogenesis GTPase / thiamine phosphate phosphatase: MSEDJ_27820.
- Thiamin diphosphate => Thiamin monophosphate. Thiamin diphosphate + H2O <=> Thiamin monophosphate + Orthophosphate (R00615, EC 3.6.1.-). Catalysed by ribosome biogenesis GTPase / thiamine phosphate phosphatase: MSEDJ_27820.
- Thiamin diphosphate => Thiamin triphosphate. Thiamin diphosphate + ADP <=> Thiamin triphosphate + AMP (R11319, EC 2.7.4.3). Catalysed by adenylate kinase: adk (MSEDJ_24210).
- Thiamine => 4-Amino-5-hydroxymethyl-2-methylpyrimidine + 5-(2-Hydroxyethyl)-4-methylthiazole. Thiamine + H2O <=> 4-Amino-5-hydroxymethyl-2-methylpyrimidine + 5-(2-Hydroxyethyl)-4-methylthiazole + H+ (R02133, EC 3.5.99.2). Catalysed by thiaminase (transcriptional activator TenA): MSEDJ_43330.
- 4-Amino-5-aminomethyl-2-methylpyrimidine => 4-Amino-5-hydroxymethyl-2-methylpyrimidine. 4-Amino-5-aminomethyl-2-methylpyrimidine + H2O <=> 4-Amino-5-hydroxymethyl-2-methylpyrimidine + Ammonia (R09993, EC 3.5.99.2). Catalysed by thiaminase (transcriptional activator TenA): MSEDJ_43330.
- D-Glyceraldehyde 3-phosphate + Pyruvate => 1-Deoxy-D-xylulose 5-phosphate. Pyruvate + D-Glyceraldehyde 3-phosphate <=> 1-Deoxy-D-xylulose 5-phosphate + CO2 (R05636, EC 2.2.1.7). Catalysed by 1-deoxy-D-xylulose-5-phosphate synthase: dxs (MSEDJ_36030).
- [Enzyme]-cysteine + L-Cysteine => [Enzyme]-S-sulfanylcysteine. [Enzyme]-cysteine + L-Cysteine <=> [Enzyme]-S-sulfanylcysteine + L-Alanine (R07460, EC 2.8.1.7). Catalysed by cysteine desulfurase: MSEDJ_32820.
